# Protein biosynthesis > ribosome biogenesis > large ribosomal subunit (LSU) > LSU proteome > component RPL23

Organism: Carica papaya
Source: MapMan bin assignment (PLAZA 5.0)

Genes assigned to this bin (2):
- Cpa.g.c33972
- Cpa.g.sc44.9

Identifier: 17.1.2.1.23
Parent bin: Protein biosynthesis > ribosome biogenesis > large ribosomal subunit (LSU) > LSU proteome
